# Tryptophan metabolism - Pannonibacter phragmitetus
KEGG pathway pphr00380
Organism: Pannonibacter phragmitetus (Prokaryotes > Bacteria > Alphaproteobacteria > Pannonibacter)
Derived from the reference map by orthology, which does not show that the pathway is active here.
Class: Metabolism > Amino acid metabolism

[Tryptophan metabolism, tryptophan => kynurenine => 2-aminomuconate (module M00038, partly present)]
1. L-Tryptophan => L-Formylkynurenine. L-Tryptophan + Oxygen <=> L-Formylkynurenine (R00678, EC 1.13.11.11). Catalysed by tryptophan 2,3-dioxygenase: APZ00_02300.
2. L-Formylkynurenine => L-Kynurenine. L-Formylkynurenine + H2O <=> Formate + L-Kynurenine (R01959, EC 3.5.1.9). Catalysed by arylformamidase: APZ00_02290.
3. L-Kynurenine => 3-Hydroxy-L-kynurenine. Reaction R01960. No gene is listed for this step.
4. 3-Hydroxy-L-kynurenine => 3-Hydroxyanthranilate. 3-Hydroxy-L-kynurenine + H2O <=> 3-Hydroxyanthranilate + L-Alanine (R02668, EC 3.7.1.3). Catalysed by kynureninase: APZ00_02305.
5. 3-Hydroxyanthranilate => 2-Amino-3-carboxymuconate semialdehyde. 3-Hydroxyanthranilate + Oxygen <=> 2-Amino-3-carboxymuconate semialdehyde (R02665, EC 1.13.11.6). Catalysed by 3-hydroxyanthranilate 3,4-dioxygenase: APZ00_22240.
6. 2-Amino-3-carboxymuconate semialdehyde => 2-Aminomuconate semialdehyde. Reaction R04323. No gene is listed for this step.
7. 2-Aminomuconate semialdehyde => 2-Aminomuconate. Reaction R03889. No gene is listed for this step.

[Further reactions]
5-Hydroxy-L-tryptophan => Serotonin. 5-Hydroxy-L-tryptophan <=> Serotonin + CO2 (R02701, EC 4.1.1.28). Catalysed by aromatic-L-amino-acid/L-tryptophan decarboxylase: APZ00_02375.
L-Tryptophan => Tryptamine. L-Tryptophan <=> Tryptamine + CO2 (R00685, EC 4.1.1.105, 4.1.1.28). Catalysed by aromatic-L-amino-acid/L-tryptophan decarboxylase: APZ00_02375.
3-Hydroxyanthranilate => Cinnavalininate. 2 3-Hydroxyanthranilate + 4 Oxygen <=> Cinnavalininate + 2 Superoxide + 2 Hydrogen peroxide + 2 H+ (R02670, EC 1.11.1.21, 1.11.1.6). Catalysed by catalase: APZ00_11335; catalase-peroxidase: APZ00_23540.
Indole-3-acetaldehyde => Indole-3-acetate. Indole-3-acetaldehyde + NAD+ + H2O <=> Indole-3-acetate + NADH + H+ (R02678, EC 1.2.1.3). Catalysed by aldehyde dehydrogenase (NAD+): APZ00_02060, APZ00_23545.
(Indol-3-yl)acetamide => Indole-3-acetate. (Indol-3-yl)acetamide + H2O <=> Indole-3-acetate + Ammonia (R03096, EC 3.5.1.4). Catalysed by amidase: APZ00_18280, APZ00_19370, APZ00_19520.
3-Indoleacetonitrile => Indole-3-acetate. 3-Indoleacetonitrile + 2 H2O <=> Indole-3-acetate + Ammonia (R03093, EC 3.5.5.1). Catalysed by nitrilase: APZ00_15505.
L-Formylkynurenine => Formylanthranilate. L-Formylkynurenine + H2O <=> Formylanthranilate + L-Alanine (R03936, EC 3.7.1.3). Catalysed by kynureninase: APZ00_02305.
Formylanthranilate => Anthranilate. Formylanthranilate + H2O <=> Formate + Anthranilate (R00988, EC 3.5.1.9). Catalysed by arylformamidase: APZ00_02290.
L-Kynurenine => Anthranilate. L-Kynurenine + H2O <=> Anthranilate + L-Alanine (R00987, EC 3.7.1.3). Catalysed by kynureninase: APZ00_02305.
2-Oxoadipate => Glutaryl-CoA. 2-Oxoadipate + CoA + NAD+ <=> Glutaryl-CoA + CO2 + NADH + H+ (R01933, EC 1.2.1.-). Catalysed by dihydrolipoyl dehydrogenase: APZ00_05520, APZ00_18075; 2-oxoglutarate dehydrogenase E2 component (dihydrolipoamide succinyltransferase): APZ00_05505.
Glutaryl-CoA => Crotonoyl-CoA. Glutaryl-CoA + Electron-transferring flavoprotein <=> Crotonoyl-CoA + Reduced electron-transferring flavoprotein + CO2 (R02488, EC 1.3.8.6). Catalysed by glutaryl-CoA dehydrogenase: APZ00_07505.
Crotonoyl-CoA => (S)-3-Hydroxybutanoyl-CoA. (S)-3-Hydroxybutanoyl-CoA <=> Crotonoyl-CoA + H2O (R03026, EC 4.2.1.17). Catalysed by enoyl-CoA hydratase: APZ00_06240; 3-hydroxyacyl-CoA dehydrogenase / enoyl-CoA hydratase / 3-hydroxybutyryl-CoA epimerase: APZ00_00370.
(S)-3-Hydroxybutanoyl-CoA => Acetoacetyl-CoA. (S)-3-Hydroxybutanoyl-CoA + NAD+ <=> Acetoacetyl-CoA + NADH + H+ (R01975, EC 1.1.1.35). Catalysed by 3-hydroxyacyl-CoA dehydrogenase / enoyl-CoA hydratase / 3-hydroxybutyryl-CoA epimerase: APZ00_00370.
Acetoacetyl-CoA => Acetyl-CoA. 2 Acetyl-CoA <=> CoA + Acetoacetyl-CoA (R00238, EC 2.3.1.9). Catalysed by acetyl-CoA C-acetyltransferase: APZ00_00365, APZ00_01820, APZ00_07165, APZ00_07390.
5-Hydroxy-N-formylkynurenine => 5-Hydroxykynurenine. 5-Hydroxy-N-formylkynurenine + H2O <=> 5-Hydroxykynurenine + Formate (R04911, EC 3.5.1.9). Catalysed by arylformamidase: APZ00_02290.
5-Hydroxykynurenine => 5-Hydroxykynurenamine. 5-Hydroxykynurenamine + CO2 <=> 5-Hydroxykynurenine (R04909, EC 4.1.1.28). Catalysed by aromatic-L-amino-acid/L-tryptophan decarboxylase: APZ00_02375.
5-Hydroxyindoleacetaldehyde => 5-Hydroxyindoleacetate. 5-Hydroxyindoleacetaldehyde + NAD+ + H2O <=> 5-Hydroxyindoleacetate + H+ + NADH (R04903, EC 1.2.1.3). Catalysed by aldehyde dehydrogenase (NAD+): APZ00_02060, APZ00_23545.
